A KEGG organism pathway
Organism: Pomacea canaliculata (golden apple snail) (Eukaryotes > Animals > other Protostomes > Mollusks)
Projected from a reference pathway through KEGG orthologs, so not all of it need apply to this organism.

Reactions
  Lc3Cer => Lc4Cer. UDP-D-galactose + Lc3Cer <=> UDP + Lc4Cer (R06006, EC 2.4.1.86). Catalysed by beta-1,3-galactosyltransferase 1: 112576829, 112556556, 112558315, 112573999.
  Lc4Cer => IV2Fuc-Lc4Cer. GDP-L-fucose + Lc4Cer <=> GDP + IV2Fuc-Lc4Cer (R06156, EC 2.4.1.69). Catalysed by galactoside 2-L-fucosyltransferase 1/2: 112565210, 112565435, 112561979, 112562553, 112560251, 112563041, 112563042, 112563043, 112562695, 112554855, 112561426, 112561558, 112562762, 112558077, 112556519, 112556940, 112563185, 112563308, 112577325, 112553292, 112561425, 112561583, 112553375, 112558225, 112561915.
  (Gal)3 (Glc)1 (GlcNAc)1 (Cer)1 => Type IB glycolipid. GDP-L-fucose + G00038 <=> GDP + Type IB glycolipid (R06170, EC 2.4.1.69). Catalysed by galactoside 2-L-fucosyltransferase 1/2: 112565210, 112565435, 112561979, 112562553, 112560251, 112563041, 112563042, 112563043, 112562695, 112554855, 112561426, 112561558, 112562762, 112558077, 112556519, 112556940, 112563185, 112563308, 112577325, 112553292, 112561425, 112561583, 112553375, 112558225, 112561915.
  nLc6Cer => VI2Fuc-nLc6. GDP-L-fucose + nLc6Cer <=> GDP + VI2Fuc-nLc6 (R06035, EC 2.4.1.69). Catalysed by galactoside 2-L-fucosyltransferase 1/2: 112565210, 112565435, 112561979, 112562553, 112560251, 112563041, 112563042, 112563043, 112562695, 112554855, 112561426, 112561558, 112562762, 112558077, 112556519, 112556940, 112563185, 112563308, 112577325, 112553292, 112561425, 112561583, 112553375, 112558225, 112561915.
  nLc6Cer => (Gal)3 (Glc)1 (GlcNAc)3 (Cer)1. UDP-N-acetyl-D-glucosamine + nLc6Cer <=> UDP + G00077 (R06189, EC 2.4.1.150). Catalysed by N-acetyllactosaminide beta-1,6-N-acetylglucosaminyltransferase: 112565138, 112554326.
  IV3Gala-nLc4-Cer => Type II B antigen. GDP-L-fucose + IV3Gala-nLc4-Cer <=> GDP + Type II B antigen (R06027, EC 2.4.1.-). Catalysed by galactoside 2-L-fucosyltransferase 1/2: 112565210, 112565435, 112561979, 112562553, 112560251, 112563041, 112563042, 112563043, 112562695, 112554855, 112561426, 112561558, 112562762, 112558077, 112556519, 112556940, 112563185, 112563308, 112577325, 112553292, 112561425, 112561583, 112553375, 112558225, 112561915.
  Paragloboside => IV2Fuc-nLc4Cer. GDP-L-fucose + Paragloboside <=> GDP + IV2Fuc-nLc4Cer (R06024, EC 2.4.1.69). Catalysed by galactoside 2-L-fucosyltransferase 1/2: 112565210, 112565435, 112561979, 112562553, 112560251, 112563041, 112563042, 112563043, 112562695, 112554855, 112561426, 112561558, 112562762, 112558077, 112556519, 112556940, 112563185, 112563308, 112577325, 112553292, 112561425, 112561583, 112553375, 112558225, 112561915.
  Gal-TypeIIA glycolipid => Type IIIH glycolipid. GDP-L-fucose + Gal-TypeIIA glycolipid <=> GDP + Type IIIH glycolipid (R06031, EC 2.4.1.69). Catalysed by galactoside 2-L-fucosyltransferase 1/2: 112565210, 112565435, 112561979, 112562553, 112560251, 112563041, 112563042, 112563043, 112562695, 112554855, 112561426, 112561558, 112562762, 112558077, 112556519, 112556940, 112563185, 112563308, 112577325, 112553292, 112561425, 112561583, 112553375, 112558225, 112561915.
  (Gal)4 (GalNAc)1 (Glc)1 (GlcNAc)2 (LFuc)1 (Cer)1 => (Gal)4 (GalNAc)1 (Glc)1 (GlcNAc)2 (LFuc)2 (Cer)1. GDP-L-fucose + G00073 <=> GDP + G00074 (R06041, EC 2.4.1.69). Catalysed by galactoside 2-L-fucosyltransferase 1/2: 112565210, 112565435, 112561979, 112562553, 112560251, 112563041, 112563042, 112563043, 112562695, 112554855, 112561426, 112561558, 112562762, 112558077, 112556519, 112556940, 112563185, 112563308, 112577325, 112553292, 112561425, 112561583, 112553375, 112558225, 112561915.
  GDP-L-fucose + iso-nLc8Cer <=> GDP + Monofucosyllactoisooctaosylceramide (R06085, EC 2.4.1.69). Catalysed by galactoside 2-L-fucosyltransferase 1/2: 112565210, 112565435, 112561979, 112562553, 112560251, 112563041, 112563042, 112563043, 112562695, 112554855, 112561426, 112561558, 112562762, 112558077, 112556519, 112556940, 112563185, 112563308, 112577325, 112553292, 112561425, 112561583, 112553375, 112558225, 112561915.
  GDP-L-fucose + Monofucosyllactoisooctaosylceramide <=> GDP + G00079 (R06086, EC 2.4.1.69). Catalysed by galactoside 2-L-fucosyltransferase 1/2: 112565210, 112565435, 112561979, 112562553, 112560251, 112563041, 112563042, 112563043, 112562695, 112554855, 112561426, 112561558, 112562762, 112558077, 112556519, 112556940, 112563185, 112563308, 112577325, 112553292, 112561425, 112561583, 112553375, 112558225, 112561915.
  GDP-L-fucose + iso-nLc8Cer <=> GDP + Monofucosyllactoisooctaosylceramide (R06089, EC 2.4.1.69). Catalysed by galactoside 2-L-fucosyltransferase 1/2: 112565210, 112565435, 112561979, 112562553, 112560251, 112563041, 112563042, 112563043, 112562695, 112554855, 112561426, 112561558, 112562762, 112558077, 112556519, 112556940, 112563185, 112563308, 112577325, 112553292, 112561425, 112561583, 112553375, 112558225, 112561915.
  GDP-L-fucose + Monofucosyllactoisooctaosylceramide <=> GDP + G00079 (R06090, EC 2.4.1.69). Catalysed by galactoside 2-L-fucosyltransferase 1/2: 112565210, 112565435, 112561979, 112562553, 112560251, 112563041, 112563042, 112563043, 112562695, 112554855, 112561426, 112561558, 112562762, 112558077, 112556519, 112556940, 112563185, 112563308, 112577325, 112553292, 112561425, 112561583, 112553375, 112558225, 112561915.

Name of this pathway: Glycosphingolipid biosynthesis - lacto and neolacto series - Pomacea canaliculata (golden apple snail)
KEGG pathway pcan00601
Class: Metabolism > Glycan biosynthesis and metabolism
